# Vesicle trafficking > post-Golgi trafficking > clathrin coated vesicle (CCV) machinery > AP-5 cargo adaptor complex > large subunit zeta (AP5Z)

Organism: Brachypodium distachyon
Source: MapMan bin assignment (PLAZA 5.0)

Genes assigned to this bin (1):
- LOC100829556 (uncharacterized LOC100829556)

Identifier: 22.3.1.6.1
Parent bin: Vesicle trafficking > post-Golgi trafficking > clathrin coated vesicle (CCV) machinery > AP-5 cargo adaptor complex
